Organism: Cucurbita moschata. Proteins placed by automatic annotation (unreviewed entries).

Sub-pathway: lipid IV(A) from (3R)-3-hydroxytetradecanoyl-[acyl-carrier-protein] and UDP-N-acetyl-alpha-D-glucosamine
Step 2 of 6: UDP-3-O-acyl-N-acetylglucosamine deacetylase (EC 3.5.1.108). Genes: LOC111447257 (A0A6J1FQ92)
  a UDP-3-O-[(3R)-3-hydroxyacyl]-N-acetyl-alpha-D-glucosamine + H2O = a UDP-3-O-[(3R)-3-hydroxyacyl]-alpha-D-glucosamine + acetate [RHEA:67816]

Not placed at a step:
Other members. Genes: LOC111446046 (A0A6J1FIG9)

Pathway: lipid IV(A) biosynthesis (glycolipid biosynthesis) in Cucurbita moschata.
